Organism: Enterococcus sulfureus ATCC 49903. Proteins placed by automatic annotation (unreviewed entries).

Sub-pathway: isocitrate from oxaloacetate
Step 1 of 2: citrate synthase (unknown stereospecificity) (EC 2.3.3.16); citrate (Si)-synthase (EC 2.3.3.1). Genes: I573_02026 (S0KM73)
  oxaloacetate + acetyl-CoA + H2O = citrate + CoA + H(+) [RHEA:16845]
Step 2 of 2: aconitate hydratase (EC 4.2.1.3). Genes: I573_02027 (S0NNX0)
  citrate = D-threo-isocitrate [RHEA:10336]

Pathway: tricarboxylic acid cycle (carbohydrate metabolism) in Enterococcus sulfureus ATCC 49903.
